Protein lipoylation via endogenous pathway in Alloalcanivorax dieselolei B5

Class: Protein modification. Proteins placed by automatic annotation (unreviewed entries).

Sub-pathway: protein N(6)-(lipoyl)lysine from octanoyl-[acyl-carrier-protein]
Step 1 of 2: lipoyl(octanoyl) transferase (EC 2.3.1.181). Genes: lipB (B5T_01073, K0CCF5)
  octanoyl-[ACP] + L-lysyl-[protein] = N(6)-octanoyl-L-lysyl-[protein] + holo-[ACP] + H(+) [RHEA:17665]
Step 2 of 2: lipoyl synthase (EC 2.8.1.8). Genes: lipA (B5T_01072, K0CCS7)
  [[Fe-S] cluster scaffold protein carrying a second [4Fe-4S](2+) cluster] + N(6)-octanoyl-L-lysyl-[protein] + 2 oxidized [2Fe-2S]-[ferredoxin] + 2 S-adenosyl-L-methionine + 4 H(+) = [[Fe-S] cluster scaffold protein] + N(6)-[(R)-dihydrolipoyl]-L-lysyl-[protein] + 4 Fe(3+) + 2 hydrogen sulfide + 2 5'-deoxyadenosine + 2 L-methionine + 2 reduced [2Fe-2S]-[ferredoxin] [RHEA:16585]
